Nitrogen metabolism in unclassified Lachnospiraceae (metagenomic species pangenome msp_1124)
Subsystem of Gut microbiome atlas model msp_1124, a genome-scale metabolic model of unclassified Lachnospiraceae (metagenomic species pangenome msp_1124). It holds 4 reactions.
The model file names no subsystems; reactions are grouped by the subsystem or pathway that their identifiers have in BiGG, VMH, KEGG or MetaCyc, so a group may be only a fragment of its pathway.

- NADH + 2 H+ + Hydroxylamine -> H2O + NAD + NH3 in the cytosol. Ammonia:(acceptor) oxidoreductase (EC 1.7.1.10, 1.7.99.1), no gene assigned.
- ADP + Carbamoylphosphate -> ATP + H+ + Carbamate in the cytosol. ATP:carbamate phosphotransferase (EC 2.7.2.2), no gene assigned.
- 2 H+ + Nitrite + Cytochrome c2+ -> H2O + Cytochrome c3+ + NO in the cytosol. Ferrocytochrome-c:oxygen oxidoreductase (EC 1.7.2.1), no gene assigned.
- 2 H2O + NH3 + 6 Cytochrome c3+ -> 8 H+ + Nitrite + 6 Cytochrome c2+ in the cytosol. ammonia:ferricytochrome-c oxidoreductase (EC 1.7.2.2), no gene assigned.